A KEGG organism pathway
Organism: Phytophthora infestans (Eukaryotes > Protists > Stramenopiles > Oomycetes)
Derived from the reference map by orthology, which does not show that the pathway is active here.

Reaction sequence 1:
(1) L-Serine + L-Homocysteine => L-Cystathionine. L-Serine + L-Homocysteine <=> L-Cystathionine + H2O (R01290, EC 4.2.1.22). Catalysed by cystathionine beta-synthase: PITG_13262, PITG_14697.
(2) L-Cystathionine <=> L-Cysteine. L-Cystathionine + H2O <=> L-Cysteine + Ammonia + 2-Oxobutanoate (R01001, EC 4.4.1.1). Catalysed by cystathionine gamma-lyase: PITG_08445.

Reaction sequence 2 (genes listed for only part of it):
(1) L-Aspartate => 4-Phospho-L-aspartate. ATP + L-Aspartate <=> ADP + 4-Phospho-L-aspartate (R00480, EC 2.7.2.4). Catalysed by bifunctional aspartokinase / homoserine dehydrogenase 1: PITG_12514.
(2) 4-Phospho-L-aspartate => L-Aspartate 4-semialdehyde. Reaction R02291. No gene is listed for this step.
(3) L-Aspartate 4-semialdehyde <=> L-Homoserine. L-Homoserine + NAD+ <=> L-Aspartate 4-semialdehyde + NADH + H+ (R01773, EC 1.1.1.3). Catalysed by bifunctional aspartokinase / homoserine dehydrogenase 1: PITG_12514. Alternatively: L-Homoserine + NADP+ <=> L-Aspartate 4-semialdehyde + NADPH + H+ (R01775, EC 1.1.1.3). Catalysed by bifunctional aspartokinase / homoserine dehydrogenase 1: PITG_12514.
(4) L-Homoserine <=> O-Succinyl-L-homoserine. Succinyl-CoA + L-Homoserine <=> CoA + O-Succinyl-L-homoserine (R01777, EC 2.3.1.46). Catalysed by homoserine O-acetyltransferase/O-succinyltransferase: PITG_10301.
(5) O-Succinyl-L-homoserine => L-Cystathionine. O-Succinyl-L-homoserine + L-Cysteine <=> L-Cystathionine + Succinate (R03260, EC 2.5.1.48). Catalysed by cystathionine gamma-synthase: PITG_04466.
(6) From the product of step 3: L-Homoserine => O-Phospho-L-homoserine. ATP + L-Homoserine <=> ADP + O-Phospho-L-homoserine (R01771, EC 2.7.1.39). Catalysed by homoserine kinase: PITG_02198.
(7) O-Phospho-L-homoserine => L-Cystathionine. Reaction R13363. No gene is listed for this step.
(8) L-Cystathionine => L-Homocysteine. L-Cystathionine + H2O <=> L-Homocysteine + Ammonia + Pyruvate (R01286, EC 4.4.1.13). Catalysed by kynurenine---oxoglutarate transaminase / cysteine-S-conjugate beta-lyase / glutamine---phenylpyruvate transaminase: PITG_03678, PITG_10590; cysteine-S-conjugate beta-lyase: PITG_13402.
(9) L-Homocysteine => L-Methionine. 5-Methyltetrahydrofolate + L-Homocysteine <=> Tetrahydrofolate + L-Methionine (R00946, EC 2.1.1.13). Catalysed by 5-methyltetrahydrofolate--homocysteine methyltransferase: PITG_01804. Alternatively: 5-Methyltetrahydropteroyltri-L-glutamate + L-Homocysteine <=> Tetrahydropteroyltri-L-glutamate + L-Methionine (R04405, EC 2.1.1.14). Catalysed by 5-methyltetrahydropteroyltriglutamate--homocysteine methyltransferase: PITG_01072.

Reaction sequence 3 (genes listed for only part of it):
(1) L-Methionine => S-Adenosyl-L-methionine. Orthophosphate + Diphosphate + S-Adenosyl-L-methionine <=> ATP + L-Methionine + H2O (R00177, EC 2.5.1.6). Catalysed by S-adenosylmethionine synthetase: PITG_17516.
(2) S-Adenosyl-L-methionine => S-Adenosyl-L-homocysteine. Reaction R04858. No gene is listed for this step.
(3) S-Adenosyl-L-homocysteine => L-Homocysteine. S-Adenosyl-L-homocysteine + H2O <=> Adenosine + L-Homocysteine (R00192, EC 3.13.2.1). Catalysed by adenosylhomocysteinase: PITG_10198.
(4) L-Serine + L-Homocysteine => L-Cystathionine. Reaction R01290 (PITG_13262, PITG_14697), as in step 1 of reaction sequence 1.

Further reactions:
- S-Adenosyl-L-methionine => S-Adenosylmethioninamine. S-Adenosyl-L-methionine + H+ <=> S-Adenosylmethioninamine + CO2 (R00178, EC 4.1.1.50). Catalysed by S-adenosylmethionine decarboxylase: PITG_01062.
- S-Adenosylmethioninamine => 5'-Methylthioadenosine. S-Adenosylmethioninamine + Putrescine <=> 5'-Methylthioadenosine + Spermidine (R01920, EC 2.5.1.16). Catalysed by spermidine synthase: PITG_10866.
- S-Methyl-5-thio-D-ribulose 1-phosphate => 2,3-Diketo-5-methylthiopentyl-1-phosphate. S-Methyl-5-thio-D-ribulose 1-phosphate <=> 2,3-Diketo-5-methylthiopentyl-1-phosphate + H2O (R07392, EC 4.2.1.109). Catalysed by methylthioribulose 1-phosphate dehydratase / enolase-phosphatase E1: PITG_16113.
- 2,3-Diketo-5-methylthiopentyl-1-phosphate => 1,2-Dihydroxy-5-(methylthio)pent-1-en-3-one. 2,3-Diketo-5-methylthiopentyl-1-phosphate + H2O <=> 1,2-Dihydroxy-5-(methylthio)pent-1-en-3-one + Orthophosphate (R07395, EC 3.1.3.77). Catalysed by methylthioribulose 1-phosphate dehydratase / enolase-phosphatase E1: PITG_16113.
- 4-Methylthio-2-oxobutanoic acid => L-Methionine. 4-Methylthio-2-oxobutanoic acid + L-Glutamate <=> L-Methionine + 2-Oxoglutarate (R07396, EC 2.6.1.5). Catalysed by tyrosine aminotransferase: PITG_03427.
- O-Acetyl-L-serine + Hydrogen sulfide => L-Cysteine. O-Acetyl-L-serine + Hydrogen sulfide <=> L-Cysteine + Acetate (R00897, EC 2.5.1.47). Catalysed by cysteine synthase: PITG_06265, PITG_06267, PITG_12725, PITG_12727, PITG_22764.
- 5'-Methylthioadenosine => 5'-S-Methyl-5'-thioinosine. 5'-Methylthioadenosine + H2O <=> 5'-S-Methyl-5'-thioinosine + Ammonia (R09660, EC 3.5.4.31). Catalysed by 5-methylthioadenosine/S-adenosylhomocysteine deaminase: PITG_03605, PITG_08142.
- S-Inosyl-L-homocysteine => S-Adenosyl-L-homocysteine. S-Adenosyl-L-homocysteine + H2O <=> S-Inosyl-L-homocysteine + Ammonia (R00193, EC 3.5.4.28). Catalysed by 5-methylthioadenosine/S-adenosylhomocysteine deaminase: PITG_03605, PITG_08142.
- L-Homoserine => O-Acetyl-L-homoserine. Acetyl-CoA + L-Homoserine <=> CoA + O-Acetyl-L-homoserine (R01776, EC 2.3.1.31). Catalysed by homoserine O-acetyltransferase/O-succinyltransferase: PITG_10301.
- O-Acetyl-L-homoserine => L-Homocysteine. O-Acetyl-L-homoserine + Thiosulfate + Thioredoxin + H+ <=> L-Homocysteine + Sulfite + Thioredoxin disulfide + Acetate (R02026). Catalysed by cystathionine gamma-synthase: PITG_04466.
- O-Acetyl-L-homoserine => L-Cystathionine. O-Acetyl-L-homoserine + L-Cysteine <=> L-Cystathionine + Acetate (R03217, EC 2.5.1.48). Catalysed by cystathionine gamma-synthase: PITG_04466.
- O-Succinyl-L-homoserine => 2-Oxobutanoate. O-Succinyl-L-homoserine + H2O <=> 2-Oxobutanoate + Succinate + Ammonia (R00999, EC 2.5.1.48). Catalysed by cystathionine gamma-synthase: PITG_04466.
- 2-Oxobutanoate <=> (S)-2-Aminobutanoate. (S)-2-Aminobutanoate + 2-Oxoglutarate <=> 2-Oxobutanoate + L-Glutamate (R10991, EC 2.6.1.42). Catalysed by branched-chain amino acid aminotransferase: PITG_15449.
- (S)-2-Aminobutanoate => gamma-L-Glutamyl-L-2-aminobutyrate. ATP + L-Glutamate + (S)-2-Aminobutanoate <=> ADP + Orthophosphate + gamma-L-Glutamyl-L-2-aminobutyrate (R10993, EC 6.3.2.2). Catalysed by glutamate---cysteine ligase catalytic subunit: PITG_07991.
- O-Succinyl-L-homoserine => L-Homocysteine. O-Succinyl-L-homoserine + Hydrogen sulfide <=> L-Homocysteine + Succinate (R01288, EC 2.5.1.48). Catalysed by cystathionine gamma-synthase: PITG_04466.
- L-Cysteine <=> Pyruvate. L-Cysteine + H2O <=> Hydrogen sulfide + Pyruvate + Ammonia (R00782, EC 4.4.1.1, 4.4.1.13). Catalysed by kynurenine---oxoglutarate transaminase / cysteine-S-conjugate beta-lyase / glutamine---phenylpyruvate transaminase: PITG_03678, PITG_10590; cystathionine gamma-lyase: PITG_08445; cysteine-S-conjugate beta-lyase: PITG_13402.
- L-Cysteine => 3-Sulfino-L-alanine. L-Cysteine + Oxygen <=> 3-Sulfino-L-alanine (R00893, EC 1.13.11.20). Catalysed by cysteine dioxygenase: PITG_02767.
- 3-Sulfino-L-alanine => 3-Sulfinylpyruvate. 3-Sulfino-L-alanine + 2-Oxoglutarate <=> 3-Sulfinylpyruvate + L-Glutamate (R02619, EC 2.6.1.1). Catalysed by aspartate aminotransferase, mitochondrial: PITG_02256.
- Mercaptopyruvate => Pyruvate. Mercaptopyruvate + Thioredoxin <=> Hydrogen sulfide + Pyruvate + Thioredoxin disulfide (R03105, EC 2.8.1.2). Catalysed by thiosulfate/3-mercaptopyruvate sulfurtransferase: PITG_19737.
- L-Cysteine <=> Mercaptopyruvate. L-Cysteine + 2-Oxoglutarate <=> Mercaptopyruvate + Glutamate (R00896, EC 2.6.1.1). Catalysed by aspartate aminotransferase, mitochondrial: PITG_02256.
- L-Cysteate <=> 3-Sulfopyruvate. L-Cysteate + 2-Oxoglutarate <=> 3-Sulfopyruvate + L-Glutamate (R02433, EC 2.6.1.1). Catalysed by aspartate aminotransferase, mitochondrial: PITG_02256.
- D-Cysteine => Pyruvate. D-Cysteine + H2O <=> Hydrogen sulfide + Ammonia + Pyruvate (R01874, EC 4.4.1.15). Catalysed by D-cysteine desulfhydrase: PITG_03814, PITG_21174.
- L-Cystine => Thiocysteine. L-Cystine + H2O <=> Pyruvate + Ammonia + Thiocysteine (R02408, EC 4.4.1.1, 4.4.1.13). Catalysed by kynurenine---oxoglutarate transaminase / cysteine-S-conjugate beta-lyase / glutamine---phenylpyruvate transaminase: PITG_03678, PITG_10590; cystathionine gamma-lyase: PITG_08445; cysteine-S-conjugate beta-lyase: PITG_13402.
- O-Phospho-L-serine => L-Cysteine. O-Phospho-L-serine + Hydrogen sulfide <=> L-Cysteine + Orthophosphate (R07274, EC 2.5.1.47). Catalysed by cysteine synthase: PITG_06265, PITG_06267, PITG_12725, PITG_12727, PITG_22764.
- 1-Aminocyclopropane-1-carboxylate => 2-Oxobutanoate. 1-Aminocyclopropane-1-carboxylate + H2O <=> 2-Oxobutanoate + Ammonia (R00997, EC 3.5.99.7). Catalysed by 1-aminocyclopropane-1-carboxylate deaminase: PITG_05347.
- L-Methionine S-oxide => L-Methionine. L-Methionine + Thioredoxin disulfide + H2O <=> L-Methionine S-oxide + Thioredoxin (R02025, EC 1.8.4.14). Catalysed by L-methionine (R)-S-oxide reductase: PITG_08436.
- (2R)-3-Sulfolactate <=> 3-Sulfopyruvate. (2R)-3-Sulfolactate + NAD+ <=> 3-Sulfopyruvate + NADH + H+ (R07136, EC 1.1.1.37). Catalysed by malate dehydrogenase: PITG_15476; malate dehydrogenase: PITG_13614.

Compounds on the reference map, across all species:
S-Adenosyl-L-methionine; S-Adenosyl-L-homocysteine; Pyruvate; L-Alanine; L-Aspartate; Glutathione; Sulfate; L-Serine; L-Methionine; Sulfite; L-Cysteine; 2-Oxobutanoate; L-Homocysteine; 5'-Methylthioadenosine; 3-Phospho-D-glycerate; L-Homoserine; Hydrogen sulfide; Methanethiol; L-Aspartate 4-semialdehyde; L-Cystine; L-Cysteate; 3-Sulfino-L-alanine; D-Cysteine; Mercaptopyruvate; O-Acetyl-L-serine; O-Phospho-L-serine; O-Acetyl-L-homoserine; O-Phospho-L-homoserine; O-Succinyl-L-homoserine; S-Adenosylmethioninamine; 4-Methylthio-2-oxobutanoic acid; 1-Aminocyclopropane-1-carboxylate; L-Homocystine; Thiocysteine; Dehydroalanine; L-Cystathionine; (S)-2-Aminobutanoate; L-Methionine S-oxide; 4-Phospho-L-aspartate; 5-Methylthio-D-ribose; N-Formylmethionine; 3-Phosphonooxypyruvate; S-Inosyl-L-homocysteine; S-Ribosyl-L-homocysteine; S-Methyl-5-thio-D-ribose 1-phosphate; S-Methyl-5-thio-D-ribulose 1-phosphate; Nicotianamine; Aminoacyl-L-methionine; S-Glutathionyl-L-cysteine; 3-Sulfinylpyruvate; 3-Sulfopyruvate; 3-Mercaptolactate; S-Sulfo-L-cysteine; Ethylene; 3-(Methylthio)propanoate; Sulfur dioxide; 1-Deoxy-D-xylulose 5-phosphate; HSO3-; (S)-3-Sulfolactate; (2R)-3-Sulfolactate; 1,2-Dihydroxy-5-(methylthio)pent-1-en-3-one; 2,3-Diketo-5-methylthiopentyl-1-phosphate; 2-Hydroxy-3-keto-5-methylthiopentenyl-1-phosphate; N-Acyl-L-homoserine lactone; 5'-S-Methyl-5'-thioinosine; gamma-L-Glutamyl-L-2-aminobutyrate; Ophthalmate; S-Methyl-1-thio-D-xylulose 5-phosphate

Name of this pathway: Cysteine and methionine metabolism - Phytophthora infestans
KEGG pathway pif00270
Class: Metabolism > Amino acid metabolism

Cysteine and methionine are sulfur-containing amino acids. Cysteine is synthesized from serine through different pathways in different organism groups. In bacteria and plants, cysteine is converted from serine (via acetylserine) by transfer of hydrogen sulfide. In animals, methionine-derived homocysteine is used as sulfur source and its condensation product with serine (cystathionine) is converted to cysteine. Cysteine is metabolized to pyruvate in multiple routes. Methionine is an essential amino acid, which animals cannot synthesize. In bacteria and plants, methionine is synthesized from aspartate. S-Adenosylmethionine (SAM), synthesized from methionine and ATP, is a methyl group donor in many important transfer reactions including DNA methylation for regulation of gene expression. SAM may also be used to regenerate methionine in the methionine salvage pathway.

Modules complete in this genome:
- Cysteine biosynthesis, homocysteine + serine => cysteine (M00338)

Related pathways:
- Glycolysis / Gluconeogenesis; Alanine, aspartate and glutamate metabolism; Glycine, serine and threonine metabolism; Valine, leucine and isoleucine biosynthesis; Taurine and hypotaurine metabolism; Glutathione metabolism; Pyruvate metabolism; Propanoate metabolism; Pantothenate and CoA biosynthesis; Terpenoid backbone biosynthesis; Sulfur metabolism
